D-Amino acid metabolism - Desulfovibrio falkowii
KEGG pathway dfk00470
Organism: Desulfovibrio falkowii (Prokaryotes > Bacteria > Thermodesulfobacteriota > Desulfovibrio)
Derived from the reference map by orthology, which does not show that the pathway is active here.
Only part of this genome's gene assignments is listed here.
Class: Metabolism > Metabolism of other amino acids

[Reactions]
D-Glutamine => D-Glutamate. D-Glutamine + H2O <=> D-Glutamate + Ammonia (R01579, EC 3.5.1.2). Catalysed by glutaminase: glsA (ACF3NB_10990).
L-Glutamate <=> D-Glutamate (R00260, EC 5.1.1.3). Catalysed by glutamate racemase: murI (ACF3NB_10785).
LL-2,6-Diaminoheptanedioate <=> meso-2,6-Diaminoheptanedioate (R02735, EC 5.1.1.7). Catalysed by diaminopimelate epimerase: dapF (ACF3NB_05045).
